One subsystem of Lelliottia_amnigena_S22_bc22_testmultiplegenomes (TheMEMOLab/SalmonMicrobialGenomeAtlas_SMGA), a genome-scale metabolic model of Lelliottia amnigena: 15 reactions and 15 genes.

reaction | equation | compartment | EC | gene rule | PMID
adenylsuccinate lyase | N6-(1,2-Dicarboxyethyl)-AMP ⇌ AMP + Fumarate | cytosol | 4.3.2.2 | Lelliottia_amnigena_S22_bc22__testmultiplegenomes.RAST.CDS.592 or Lelliottia_amnigena_S22_bc22__testmultiplegenomes.RAST.CDS.592 | -
adenylosuccinate lyase | (S)-2-[5-Amino-1-(5-phospho-D-ribosyl)imidazole-4-carboxamido]succinate ⇌ 5-Amino-1-(5-Phospho-D-ribosyl)imidazole-4-carboxamide + Fumarate | cytosol | 4.3.2.2 | Lelliottia_amnigena_S22_bc22__testmultiplegenomes.RAST.CDS.592 | -
Phosphoribosylaminoimidazolecarboxamide Formyltransferase | 10-Formyltetrahydrofolate + 5-Amino-1-(5-Phospho-D-ribosyl)imidazole-4-carboxamide ⇌ 5-Formamido-1-(5-phospho-D-ribosyl)imidazole-4-carboxamide + 5,6,7,8-Tetrahydrofolate | cytosol | 2.1.2.3 | Lelliottia_amnigena_S22_bc22__testmultiplegenomes.RAST.CDS.2097 | -
IMP Cyclohydrolase | H2O + IMP ⇌ 5-Formamido-1-(5-phospho-D-ribosyl)imidazole-4-carboxamide | cytosol | 2.1.2.3, 3.5.4.10 | Lelliottia_amnigena_S22_bc22__testmultiplegenomes.RAST.CDS.2097 | -
1-(5-Phosphoribosyl)-5-amino-4-imidazolecarboxamide:pyrophosphate phosphoribosyltransferase | 5-Amino-4-imidazolecarboxyamide + 5-Phospho-alpha-D-ribose 1-diphosphate → 5-Amino-1-(5-Phospho-D-ribosyl)imidazole-4-carboxamide + H+ + Diphosphate | cytosol | - | Lelliottia_amnigena_S22_bc22__testmultiplegenomes.RAST.CDS.1314 | -
phosphoribosylaminoimidazole carboxylase (mutase rxn) | 5-amino-1-(5-phospho-D-ribosyl)imidazole-4-carboxylate ⇌ 5-phosphoribosyl-5-carboxyaminoimidazole | cytosol | 5.4.99.18 | Lelliottia_amnigena_S22_bc22__testmultiplegenomes.RAST.CDS.1281 | -
Glutamine Phosphoribosyldiphosphate Amidotransferase | L-glutamine + H2O + 5-Phospho-alpha-D-ribose 1-diphosphate → L-glutamate + Diphosphate + 5-Phospho-beta-D-ribosylamine | cytosol | 2.4.2.14 | Lelliottia_amnigena_S22_bc22__testmultiplegenomes.RAST.CDS.3854 | -
phosphoribosylglycinamide synthetase | ATP + Glycine + 5-Phospho-beta-D-ribosylamine → ADP + N1-(5-Phospho-D-ribosyl)glycinamide + H+ + phosphate | cytosol | - | Lelliottia_amnigena_S22_bc22__testmultiplegenomes.RAST.CDS.2098 | -
phosphoribosylglycinamide formyltransferase, irreversible | 10-Formyltetrahydrofolate + N1-(5-Phospho-D-ribosyl)glycinamide → N2-Formyl-N1-(5-phospho-D-ribosyl)glycinamide + H+ + 5,6,7,8-Tetrahydrofolate | cytosol | - | Lelliottia_amnigena_S22_bc22__testmultiplegenomes.RAST.CDS.3740 | -
Phosphoribosylformylglycinamidine Synthase | ATP + N2-Formyl-N1-(5-phospho-D-ribosyl)glycinamide + L-glutamine + H2O → ADP + 2-(Formamido)-N1-(5-phospho-D-ribosyl)acetamidine + L-glutamate + H+ + phosphate | cytosol | 6.3.5.3 | (Lelliottia_amnigena_S22_bc22__testmultiplegenomes.RAST.CDS.3674 or Lelliottia_amnigena_S22_bc22__testmultiplegenomes.RAST.CDS.3673 or Lelliottia_amnigena_S22_bc22__testmultiplegenomes.RAST.CDS.3675) and (Lelliottia_amnigena_S22_bc22__testmultiplegenomes.RAST.CDS.3675 or Lelliottia_amnigena_S22_bc22__testmultiplegenomes.RAST.CDS.3673 or Lelliottia_amnigena_S22_bc22__testmultiplegenomes.RAST.CDS.3674) | -
phosphoribosylaminoimidazole synthase | ATP + 2-(Formamido)-N1-(5-phospho-D-ribosyl)acetamidine → ADP + 5-amino-1-(5-phospho-D-ribosyl)imidazole + 2 H+ + phosphate | cytosol | 6.3.3.1 | Lelliottia_amnigena_S22_bc22__testmultiplegenomes.RAST.CDS.3741 | -
phosphoribosylaminoimidazole carboxylase | 5-amino-1-(5-phospho-D-ribosyl)imidazole + ATP + Bicarbonate → 5-phosphoribosyl-5-carboxyaminoimidazole + ADP + H+ + phosphate | cytosol | 6.3.4.18 | Lelliottia_amnigena_S22_bc22__testmultiplegenomes.RAST.CDS.1282 | -
GAR transformylase-T | ATP + Formate + N1-(5-Phospho-D-ribosyl)glycinamide → ADP + N2-Formyl-N1-(5-phospho-D-ribosyl)glycinamide + H+ + phosphate | cytosol | 2.1.2, 2.1.2.- | Lelliottia_amnigena_S22_bc22__testmultiplegenomes.RAST.CDS.4398 | -
Insosine Kinase | ATP + Inosine → ADP + H+ + IMP | cytosol | 2.7.1.73 | Lelliottia_amnigena_S22_bc22__testmultiplegenomes.RAST.CDS.1307 | -
phosphoribosylaminoimidazolesuccinocarboxamide synthase | 5-amino-1-(5-phospho-D-ribosyl)imidazole-4-carboxylate + L-aspartate + ATP → (S)-2-[5-Amino-1-(5-phospho-D-ribosyl)imidazole-4-carboxamido]succinate + ADP + H+ + phosphate | cytosol | 6.3.2.6 | Lelliottia_amnigena_S22_bc22__testmultiplegenomes.RAST.CDS.3758 | -

Genes: Lelliottia_amnigena_S22_bc22__testmultiplegenomes.RAST.CDS.592, Lelliottia_amnigena_S22_bc22__testmultiplegenomes.RAST.CDS.1314, Lelliottia_amnigena_S22_bc22__testmultiplegenomes.RAST.CDS.2097, Lelliottia_amnigena_S22_bc22__testmultiplegenomes.RAST.CDS.1282, Lelliottia_amnigena_S22_bc22__testmultiplegenomes.RAST.CDS.1281, Lelliottia_amnigena_S22_bc22__testmultiplegenomes.RAST.CDS.3740, Lelliottia_amnigena_S22_bc22__testmultiplegenomes.RAST.CDS.4398, Lelliottia_amnigena_S22_bc22__testmultiplegenomes.RAST.CDS.3854, Lelliottia_amnigena_S22_bc22__testmultiplegenomes.RAST.CDS.1307, Lelliottia_amnigena_S22_bc22__testmultiplegenomes.RAST.CDS.2098, Lelliottia_amnigena_S22_bc22__testmultiplegenomes.RAST.CDS.3741, Lelliottia_amnigena_S22_bc22__testmultiplegenomes.RAST.CDS.3758, Lelliottia_amnigena_S22_bc22__testmultiplegenomes.RAST.CDS.3674, Lelliottia_amnigena_S22_bc22__testmultiplegenomes.RAST.CDS.3673, Lelliottia_amnigena_S22_bc22__testmultiplegenomes.RAST.CDS.3675

Subsystem: Purine synthesis